Alanine, aspartate and glutamate metabolism - Paracoccus marcusii
KEGG pathway pmau00250
Organism: Paracoccus marcusii (Prokaryotes > Bacteria > Alphaproteobacteria > Paracoccus)
Genes are placed on KEGG's reference pathway by orthology. The organism may not use every step.
Class: Metabolism > Amino acid metabolism

## GABA (gamma-Aminobutyrate) shunt (module M00027, partly present)
Step 1: L-Glutamate => 4-Aminobutanoate. Reaction R00261. No gene is listed for this step.
Step 2: 4-Aminobutanoate <=> Succinate semialdehyde. 4-Aminobutanoate + 2-Oxoglutarate <=> Succinate semialdehyde + L-Glutamate (R01648, EC 2.6.1.19). Catalysed by 4-aminobutyrate aminotransferase: puuE (CP157_00211). Alternatively: 4-Aminobutanoate + Pyruvate <=> Succinate semialdehyde + L-Alanine (R10178, EC 2.6.1.96). Catalysed by 4-aminobutyrate---pyruvate transaminase: spuC_2 (CP157_02551).
Step 3: Succinate semialdehyde => Succinate. Succinate semialdehyde + NAD+ + H2O <=> Succinate + NADH + H+ (R00713, EC 1.2.1.16). Catalysed by succinate-semialdehyde dehydrogenase / glutarate-semialdehyde dehydrogenase: davD (CP157_02844). Alternatively: Succinate semialdehyde + NADP+ + H2O <=> Succinate + NADPH + H+ (R00714, EC 1.2.1.16, 1.2.1.79). Catalysed by succinate-semialdehyde dehydrogenase / glutarate-semialdehyde dehydrogenase: davD.

## Further reactions
- L-Glutamate <=> Ammonia + 2-Oxoglutarate. L-Glutamate + NAD+ + H2O <=> 2-Oxoglutarate + Ammonia + NADH + H+ (R00243, EC 1.4.1.3). Catalysed by glutamate dehydrogenase (NAD(P)+): gdhA (CP157_02811).
- L-Glutamate <=> Ammonia + 2-Oxoglutarate. L-Glutamate + NADP+ + H2O <=> 2-Oxoglutarate + Ammonia + NADPH + H+ (R00248, EC 1.4.1.13, 1.4.1.3). Catalysed by glutamate dehydrogenase (NAD(P)+): gdhA; glutamate synthase (NADPH) large chain: gltB (CP157_00322); glutamate synthase (NADPH) small chain: gltD (CP157_00320).
- L-Glutamine + 2-Oxoglutarate => L-Glutamate. 2 L-Glutamate + NADP+ <=> L-Glutamine + 2-Oxoglutarate + NADPH + H+ (R00114, EC 1.4.1.13). Catalysed by glutamate synthase (NADPH) large chain: gltB; glutamate synthase (NADPH) small chain: gltD.
- L-Glutamate => L-Glutamine. ATP + L-Glutamate + Ammonia <=> ADP + Orthophosphate + L-Glutamine (R00253, EC 6.3.1.2). Catalysed by glutamine synthetase: puuA_1 (CP157_00726), puuA_2 (CP157_00860), glnA (CP157_01577).
- L-Glutamine => Ammonia + L-Glutamate. L-Glutamine + H2O <=> L-Glutamate + Ammonia (R00256, EC 3.5.1.2, 6.3.5.5). Catalysed by glutaminase: glsA (CP157_00016); carbamoyl-phosphate synthase large subunit: carB (CP157_03057); carbamoyl-phosphate synthase small subunit: carA (CP157_00908); phosphoribosylformylglycinamidine synthase subunit PurQ / glutaminase: purQ (CP157_00557).
- L-Glutamine => Carbamoyl phosphate. 2 ATP + L-Glutamine + HCO3- + H2O <=> 2 ADP + Orthophosphate + L-Glutamate + Carbamoyl phosphate (R00575, EC 6.3.5.5). Catalysed by carbamoyl-phosphate synthase large subunit: carB; carbamoyl-phosphate synthase small subunit: carA.
- L-Glutamine => D-Glucosamine 6-phosphate. L-Glutamine + D-Fructose 6-phosphate <=> L-Glutamate + D-Glucosamine 6-phosphate (R00768, EC 2.6.1.16). Catalysed by glutamine---fructose-6-phosphate transaminase (isomerizing): nodM (CP157_00980).
- L-Glutamine => 5-Phosphoribosylamine. 5-Phosphoribosylamine + Diphosphate + L-Glutamate <=> L-Glutamine + 5-Phospho-alpha-D-ribose 1-diphosphate + H2O (R01072, EC 2.4.2.14). Catalysed by amidophosphoribosyltransferase: purF (CP157_01618).
- (S)-1-Pyrroline-5-carboxylate <=> L-Glutamate. (S)-1-Pyrroline-5-carboxylate + NAD+ + 2 H2O <=> L-Glutamate + NADH + H+ (R00707, EC 1.2.1.88). Catalysed by RHH-type transcriptional regulator, proline utilization regulon repressor / proline dehydrogenase / delta 1-pyrroline-5-carboxylate dehydrogenase: putA (CP157_03460).
- (S)-1-Pyrroline-5-carboxylate <=> L-Glutamate. (S)-1-Pyrroline-5-carboxylate + NADP+ + 2 H2O <=> L-Glutamate + NADPH + H+ (R00708, EC 1.2.1.88). Catalysed by RHH-type transcriptional regulator, proline utilization regulon repressor / proline dehydrogenase / delta 1-pyrroline-5-carboxylate dehydrogenase: putA.
- Pyruvate => L-Alanine. L-Alanine + NAD+ + H2O <=> Pyruvate + Ammonia + NADH + H+ (R00396, EC 1.4.1.1). Catalysed by alanine dehydrogenase: ald_1 (CP157_02853).
- L-Alanine => Pyruvate. L-Alanine + Glyoxylate <=> Pyruvate + Glycine (R00369, EC 2.6.1.44). Catalysed by alanine-glyoxylate transaminase / serine-glyoxylate transaminase / serine-pyruvate transaminase: sgaA_1 (CP157_02675).
- L-Aspartate <=> Oxaloacetate. L-Aspartate + 2-Oxoglutarate <=> Oxaloacetate + L-Glutamate (R00355, EC 2.6.1.1). Catalysed by aspartate aminotransferase: CP157_01332; aspartate aminotransferase: tyrB (CP157_02838).
- L-Asparagine => L-Aspartate. L-Asparagine + H2O <=> L-Aspartate + Ammonia (R00485, EC 3.5.1.1). Catalysed by L-asparaginase: ansA (CP157_02994).
- L-Aspartate => N6-(1,2-Dicarboxyethyl)-AMP. GTP + IMP + L-Aspartate <=> GDP + Orthophosphate + N6-(1,2-Dicarboxyethyl)-AMP (R01135, EC 6.3.4.4). Catalysed by adenylosuccinate synthase: purA (CP157_01774).
- N6-(1,2-Dicarboxyethyl)-AMP => Fumarate. N6-(1,2-Dicarboxyethyl)-AMP <=> Fumarate + AMP (R01083, EC 4.3.2.2). Catalysed by adenylosuccinate lyase: purB (CP157_02053).
- L-Aspartate => N-Carbamoyl-L-aspartate. Carbamoyl phosphate + L-Aspartate <=> Orthophosphate + N-Carbamoyl-L-aspartate (R01397, EC 2.1.3.2). Catalysed by aspartate carbamoyltransferase catalytic subunit: pyrB (CP157_02633).
- L-Aspartate => N-(L-Arginino)succinate. ATP + L-Citrulline + L-Aspartate <=> AMP + Diphosphate + N-(L-Arginino)succinate (R01954, EC 6.3.4.5). Catalysed by argininosuccinate synthase: argG (CP157_02686).
- N-(L-Arginino)succinate => Fumarate. N-(L-Arginino)succinate <=> Fumarate + L-Arginine (R01086, EC 4.3.2.1). Catalysed by argininosuccinate lyase: argH_1 (CP157_02742), argH_2 (CP157_03293).
